Pathway: Tyrosine metabolism - Thioploca ingrica
KEGG pathway tig00350
Organism: Thioploca ingrica (Prokaryotes > Bacteria > other Gammaproteobacteria > Thioploca)
Projected from a reference pathway through KEGG orthologs, so not all of it need apply to this organism.
Class: Metabolism > Amino acid metabolism

[Reactions]
* L-Tyrosine <=> 3-(4-Hydroxyphenyl)pyruvate. L-Tyrosine + 2-Oxoglutarate <=> 3-(4-Hydroxyphenyl)pyruvate + L-Glutamate (R00734, EC 2.6.1.1, 2.6.1.9). Catalysed by aspartate aminotransferase: THII_3762; histidinol-phosphate aminotransferase: THII_1832, THII_3386.
* Succinate semialdehyde => Succinate. Succinate semialdehyde + NAD+ + H2O <=> Succinate + NADH + H+ (R00713, EC 1.2.1.16). Catalysed by succinate-semialdehyde dehydrogenase / glutarate-semialdehyde dehydrogenase: THII_1445.
* Succinate semialdehyde => Succinate. Succinate semialdehyde + NADP+ + H2O <=> Succinate + NADPH + H+ (R00714, EC 1.2.1.16, 1.2.1.79). Catalysed by succinate-semialdehyde dehydrogenase / glutarate-semialdehyde dehydrogenase: THII_1445.
